Histidine metabolism in Prevotella lascolaii (metagenomic species pangenome msp_0260)
Subsystem of Gut microbiome atlas model msp_0260, a genome-scale metabolic model of Prevotella lascolaii (metagenomic species pangenome msp_0260). It holds 9 reactions.
The model file names no subsystems; reactions are grouped by the subsystem or pathway that their identifiers have in BiGG, VMH, KEGG or MetaCyc, so a group may be only a fragment of its pathway.

reaction | equation | compartment | EC | gene rule | PMID
rxn00789: 1-(5-Phospho-D-ribosyl)-ATP:pyrophosphate phosphoribosyl-transferase | ATP + PRPP → PPi + Phosphoribosyl-ATP | cytosol | 2.4.2.17 | - | -
rxn02834: Phosphoribosyl-ATP pyrophosphohydrolase | H2O + Phosphoribosyl-ATP → PPi + Phosphoribosyl-AMP | cytosol | 3.6.1.31 | - | -
rxn02835: 1-(5-phospho-D-ribosyl)-AMP 1,6-hydrolase | H2O + Phosphoribosyl-AMP ⇌ phosphoribosylformiminoaicar-phosphate | cytosol | 3.5.4.19 | - | -
rxn03175: N-(5'-Phospho-D-ribosylformimino)-5-amino-1- | phosphoribosylformiminoaicar-phosphate ⇌ phosphoribulosylformimino-AICAR-phosphate | cytosol | 5.3.1.16 | - | -
rxn03135: Imidazole-glycerol-3-phosphate synthase | L-Glutamine + phosphoribulosylformimino-AICAR-phosphate → L-Glutamate + H+ + D-erythro-imidazol-glycerol-phosphate + AICAR | cytosol | 2.4.2.-, 4.1.3.-, 4.3.2.10 | - | -
rxn02320: 5-Amino-2-oxopentanoate:2-oxoglutarate aminotransferase | 2-Oxoglutarate + L-histidinol-phosphate ⇌ L-Glutamate + imidazole acetol-phosphate | cytosol | 2.6.1.9 | - | -
rxn02473: D-erythro-1-(Imidazol-4-yl)glycerol 3-phosphate hydro-lyase | D-erythro-imidazol-glycerol-phosphate → H2O + imidazole acetol-phosphate | cytosol | 4.2.1.19 | - | -
rxn00867: L-Histidine ammonia-lyase | L-Histidine ⇌ NH3 + Urocanate | cytosol | 4.3.1.3 | - | -
rxn02160: L-Histidinol-phosphate phosphohydrolase | H2O + L-histidinol-phosphate → Phosphate + H+ + L-Histidinol | cytosol | 3.1.3.15 | - | -